D-alanine biosynthesis in Pseudothioclava arenosa

Class: Amino-acid biosynthesis. Proteins placed by automatic annotation (unreviewed entries).

Sub-pathway: D-alanine from L-alanine
Step 1 of 1: alanine racemase (EC 5.1.1.1). Genes: alr (CLN94_04145, A0A2A4CT77)
  L-alanine = D-alanine [RHEA:20249]
